Multi-process regulation > phosphatidylinositol and inositol phosphate system > biosynthesis > inositol phosphate kinase activities > bifunctional inositol pyrophosphate kinase and phosphatase (VIP)
Anthoceros agrestis, MapMan bin assignment (PLAZA 5.0)

Identifier: 27.5.1.5.5
Parent bin: Multi-process regulation > phosphatidylinositol and inositol phosphate system > biosynthesis > inositol phosphate kinase activities

Genes assigned to this bin (2):
- AagrBONN_evm.TU.Sc2ySwM_117.3168
- AagrBONN_evm.TU.Sc2ySwM_117.3169
